Bacterial chemotaxis - Sulfuricella denitrificans
KEGG pathway sdr02030
Organism: Sulfuricella denitrificans (Prokaryotes > Bacteria > Betaproteobacteria > Sulfuricella)
Genes are placed on KEGG's reference pathway by orthology. The organism may not use every step.
Class: Cellular Processes > Cell motility

[Interactions and regulation (reference wiring, genes placed by orthology)]
* SCD_n01219 [cheA] activates cheY/SCD_n01467 [cheY], cheB/cheB2/SCD_n00935 [cheBR] and cheV1-2/SCD_n01223 [cheV] by phosphorylation.
* cheB/cheB2/SCD_n00935 [cheBR] activates and inhibits SCD_n00344 [mcp] group (SCD_n00344 [mcp], SCD_n01865 [mcp], SCD_n02051 [mcp], SCD_n02728 [mcp], SCD_n02323 [mcp]) and SCD_n01462 [aer] by demethylation.
* SCD_n01462 [aer] activates SCD_n01219 [cheA].
* SCD_n00344 [mcp] group activates SCD_n01219 [cheA].
* cheY/SCD_n01467 [cheY] acts indirectly on the complex of SCD_n01235 [fliN] + fliM + fliG.
* The complex of SCD_n01235 [fliN] + fliM + fliG acts indirectly on the complex of motC/motA + motB/SCD_n01268 [motB].
* SCD_n01122 [cheR]/SCD_n00935 [cheBR] activates and inhibits SCD_n00344 [mcp] group and SCD_n01462 [aer] by methylation.
* SCD_n00043 [cheZ]/SCD_n01220 [cheZ] inhibits cheY/SCD_n01467 [cheY] by dephosphorylation.
* SCD_n01235 [fliN] inhibits cheY/SCD_n01467 [cheY] by dephosphorylation.

[Genes]
* SCD_n00344: histidine kinase, HAMP region: chemotaxis sensory transducer [K03406]
* SCD_n01865: methyl-accepting chemotaxis sensory transducer [K03406]
* SCD_n02051: methyl-accepting chemotaxis sensory transducer [K03406]
* SCD_n02728: methyl-accepting chemotaxis sensory transducer, class 40H [K03406]
* SCD_n02323: chemotaxis sensory transducer [K03406]
* SCD_n01462: PAS domain S-box [K03776]
* SCD_n01219: chemotaxis histidine kinase CheA [K03407; EC 2.7.13.3]
* SCD_n01467: response regulator receiver [K03413]
* cheY (SCD_n01221): chemotaxis protein CheY [K03413]
* SCD_n00043: chemotaxis protein CheZ [K03414]
* SCD_n01220: chemotaxis phosphatase, CheZ [K03414]
* cheB (SCD_n01121): response regulator receiver modulated CheB methylesterase [K03412; EC 3.1.1.61, 3.5.1.44]
* cheB2 (SCD_n02283): chemotaxis-specific protein-glutamate methyltransferase [K03412; EC 3.1.1.61, 3.5.1.44]
* SCD_n00935: MCP methyltransferase/methylesterase, CheR/CheB with PAS/PAC sensor [K13924; EC 2.1.1.80, 3.1.1.61]
* cheV1-2 (SCD_n01222): chemotaxis signal transduction protein [K03415]
* SCD_n01223: chemotaxis signal transduction protein [K03415]
* SCD_n01122: CheR-type MCP methyltransferase [K00575; EC 2.1.1.80]
* fliG (SCD_n01228): flagellar motor switch protein FliG [K02410]
* fliM (SCD_n01234): flagellar motor switch protein FliM [K02416]
* SCD_n01235: flagellar motor switch protein FliN [K02417]
* motC (SCD_n01267): flagellar motor protein [K02556]
* motA (SCD_n01619): flagellar motor rotation protein MotA [K02556]
* SCD_n01268: OmpA/MotB domain-containing protein [K02557]
* motB (SCD_n01618): flagellar motor protein MotB [K02557]
